Ascorbate and aldarate metabolism - Echinicola strongylocentroti
KEGG pathway est00053
Organism: Echinicola strongylocentroti (Prokaryotes > Bacteria > Bacteroidota > Echinicola)
The steps and any description are KEGG's general ones. This genome's genes are matched to them by orthology.
Class: Metabolism > Carbohydrate metabolism

UDP-GlcA/GalA biosynthesis, UDP-Glc => UDP-GlcA => UDP-GalA (module M00999, complete in this genome)
1) UDP-glucose => UDP-glucuronate. UDP-glucose + H2O + 2 NAD+ <=> UDP-glucuronate + 2 NADH + 2 H+ (R00286, EC 1.1.1.22). Catalysed by UDPglucose 6-dehydrogenase: DN752_02260, DN752_05670.
2) UDP-glucuronate <=> UDP-D-galacturonate (R01385, EC 5.1.3.6). Catalysed by UDP-glucuronate 4-epimerase: DN752_02345, DN752_17260.

Further reactions
  D-Glucuronate <=> L-Gulonate. L-Gulonate + NADP+ <=> D-Glucuronate + NADPH + H+ (R01481, EC 1.1.1.2). Catalysed by alcohol dehydrogenase (NADP+): DN752_00195.
  L-Gulonate <=> L-Gulono-1,4-lactone. L-Gulono-1,4-lactone + H2O <=> L-Gulonate (R02933, EC 3.1.1.17). Catalysed by gluconolactonase: DN752_02175, DN752_08135.
  L-Ribulose 5-phosphate <=> D-Xylulose 5-phosphate (R05850, EC 5.1.3.4). Catalysed by L-ribulose-5-phosphate 4-epimerase: araD (DN752_08890).
  myo-Inositol => D-Glucuronate. myo-Inositol + Oxygen <=> D-Glucuronate + H2O (R01184, EC 1.13.99.1). Catalysed by inositol oxygenase: DN752_23935.
  L-Galactose => L-Galactono-1,4-lactone. L-Galactose + NAD+ <=> L-Galactono-1,4-lactone + NADH + H+ (R07675, EC 1.1.1.122). Catalysed by D-threo-aldose 1-dehydrogenase: DN752_08915.
  D-Glucuronolactone <=> D-Glucarate. D-Glucuronolactone + NAD+ + 2 H2O <=> D-Glucarate + NADH + H+ (R02957, EC 1.2.1.3). Catalysed by aldehyde dehydrogenase (NAD+): DN752_13460.
  2,5-Dioxopentanoate <=> 2-Oxoglutarate. 2,5-Dioxopentanoate + NADP+ + H2O <=> 2-Oxoglutarate + NADPH + H+ (R00264, EC 1.2.1.26, 1.2.1.3). Catalysed by aldehyde dehydrogenase (NAD+): DN752_13460; 2,5-dioxopentanoate dehydrogenase: DN752_03315.
  3-Dehydro-L-gulonate <=> (4R,5S)-4,5,6-Trihydroxy-2,3-dioxohexanoate. 3-Dehydro-L-gulonate + NAD+ <=> (4R,5S)-4,5,6-Trihydroxy-2,3-dioxohexanoate + NADH + H+ (R02637, EC 1.1.1.130). Catalysed by 3-dehydro-L-gulonate 2-dehydrogenase: DN752_22295.
  3-Dehydro-L-gulonate <=> (4R,5S)-4,5,6-Trihydroxy-2,3-dioxohexanoate. 3-Dehydro-L-gulonate + NADP+ <=> (4R,5S)-4,5,6-Trihydroxy-2,3-dioxohexanoate + NADPH + H+ (R02639, EC 1.1.1.130). Catalysed by 3-dehydro-L-gulonate 2-dehydrogenase: DN752_22295.

Compounds on the reference map, across all species
Pyruvate; 2-Oxoglutarate; UDP-glucose; Ascorbate; GDP-mannose; myo-Inositol; UDP-glucuronate; D-Glucuronate; D-Arabinose; D-Xylulose 5-phosphate; L-Arabinose; D-Galacturonate; 2,5-Dioxopentanoate; L-Arabinonate; D-Tagaturonate; UDP-D-galacturonate; 3-Dehydro-L-gulonate; D-Arabinono-1,4-lactone; 5-Dehydro-4-deoxy-D-glucarate; 2-Dehydro-3-deoxy-L-arabinonate; L-Gulonate; D-Glucarate; D-Arabinonate; D-Galactarate; L-Gulono-1,4-lactone; Monodehydroascorbate; L-Ribulose 5-phosphate; L-Arabinono-1,4-lactone; L-Galactono-1,4-lactone; 2-Hydroxy-3-oxopropanoate; Threonate; L-Galactose; GDP-L-galactose; D-Glucuronolactone; beta-D-Glucuronoside; 3-Dehydro-L-threonate; L-xylo-Hexulonolactone; L-Xylulose 5-phosphate; 2-Dehydro-3-deoxy-D-xylonate; 2-Dehydro-3-deoxy-D-glucarate; 1-Phospho-alpha-D-galacturonate; (4R,5S)-4,5,6-Trihydroxy-2,3-dioxohexanoate; D-Glucuronate 1-phosphate; L-Xylonate; L-Lyxonate; Dehydroascorbate; Dehydro-D-arabinono-1,4-lactone; 3-Dehydro-L-gulonate 6-phosphate; L-Gulose; L-Gulose 1-phosphate; GDP-L-gulose; beta-L-Galactose 1-phosphate; L-Galactonate; L-Ascorbate 6-phosphate; D-Galactaro-1,5-lactone; D-Galactaro-1,4-lactone; L-Galactono-1,5-lactone

Modules complete in this genome
  UDP-GlcA/GalA biosynthesis, UDP-Glc => UDP-GlcA => UDP-GalA (M00999)

Related pathways
  Citrate cycle (TCA cycle); Pentose and glucuronate interconversions; Fructose and mannose metabolism; Amino sugar and nucleotide sugar metabolism; Glyoxylate and dicarboxylate metabolism
